# Streptomycin biosynthesis - Subtercola sp. PAMC28395
KEGG pathway subt00521
Organism: Subtercola sp. PAMC28395 (Prokaryotes > Bacteria > Actinomycetota > Subtercola)
Derived from the reference map by orthology, which does not show that the pathway is active here.
Class: Metabolism > Biosynthesis of other secondary metabolites

Streptomycin is an aminocyclitol-aminoglycoside antibiotic produced by Streptomyces griseus. Streptomycin consists of aminocyclitol (streptidine), 6-deoxyhexose (streptose), and N-methyl-L-glucosamine moieties, which are formed by independent biosynthetic pathways. All of the moieties are derived from D-glucose. The streptidine moiety is synthesized via myo-inositol, which is then oxidized at C-1 and transaminated to give scyllo-inosamine. After phosphorylation, the compound is transamidinated by arginine. The same procedure is repeated at the C-3 position. The streptose moiety is made from D-glucose via a dTDP-glucose pathway. The exact biosynthetic route for the N-methyl-L-glucosamine moiety is unknown, though the biosynthetic gene cluster have been proposed.

dTDP-L-Rha biosynthesis, Glc-1P => dTDP-L-Rha (module M00793, complete in this genome)
(1) D-Glucose 1-phosphate => dTDP-glucose. dTTP + D-Glucose 1-phosphate <=> Diphosphate + dTDP-glucose (R02328, EC 2.7.7.24). Catalysed by glucose-1-phosphate thymidylyltransferase: rfbA (KPL76_05885).
(2) dTDP-glucose => dTDP-4-oxo-6-deoxy-D-glucose. dTDP-glucose <=> dTDP-4-oxo-6-deoxy-D-glucose + H2O (R06513, EC 4.2.1.46). Catalysed by dTDP-glucose 4,6-dehydratase: rfbB (KPL76_05890), KPL76_06670.
(3) dTDP-4-oxo-6-deoxy-D-glucose <=> dTDP-4-dehydro-beta-L-rhamnose (R06514, EC 5.1.3.13). Catalysed by dTDP-4-dehydrorhamnose 3,5-epimerase/reductase: KPL76_05895.
(4) dTDP-4-dehydro-beta-L-rhamnose => dTDP-L-rhamnose. dTDP-L-rhamnose + NADP+ <=> dTDP-4-dehydro-beta-L-rhamnose + NADPH + H+ (R02777, EC 1.1.1.133). Catalysed by dTDP-4-dehydrorhamnose 3,5-epimerase/reductase: KPL76_05895.

Further reactions
  D-Glucose 1-phosphate <=> D-Glucose 6-phosphate (R08639, EC 5.4.2.2). Catalysed by phosphoglucomutase: pgm (KPL76_04025).
  D-Glucose 6-phosphate <=> 1D-myo-Inositol 3-phosphate (R07324, EC 5.5.1.4). Catalysed by myo-inositol-1-phosphate synthase: KPL76_04515.
  1D-myo-Inositol 3-phosphate => myo-Inositol. 1D-myo-Inositol 3-phosphate + H2O <=> myo-Inositol + Orthophosphate (R01187, EC 3.1.3.25). Catalysed by myo-inositol-1(or 4)-monophosphatase: KPL76_02580.
  D-Glucose => D-Glucose 6-phosphate. ATP + D-Glucose <=> ADP + D-Glucose 6-phosphate (R00299, EC 2.7.1.2). Catalysed by glucokinase: KPL76_05000, KPL76_10445.

Modules complete in this genome
  dTDP-L-Rha biosynthesis, Glc-1P => dTDP-L-Rha (M00793)
